Lipoprotein biosynthesis (signal peptide cleavage) in Falsibacillus albus

Class: Protein modification. Proteins placed by automatic annotation (unreviewed entries).

Other members. Genes: lspA (D9X91_09315, A0A3L7JZ48)
